5-phospho-alpha-D-ribose 1-diphosphate biosynthesis in Candidatus Marinarcus aquaticus

Class: Metabolic intermediate biosynthesis. Proteins placed by automatic annotation (unreviewed entries).

Sub-pathway: 5-phospho-alpha-D-ribose 1-diphosphate from D-ribose 5-phosphate (route I)
Step 1 of 1: ribose-phosphate diphosphokinase (EC 2.7.6.1). Genes: prs (CRV04_00180, A0A4Q0XV79)
  D-ribose 5-phosphate + ATP = 5-phospho-alpha-D-ribose 1-diphosphate + AMP + H(+) [RHEA:15609]
